Methane metabolism - Kitasatospora camelliae
KEGG pathway kcm00680
Organism: Kitasatospora camelliae (Prokaryotes > Bacteria > Actinomycetota > Kitasatospora)
Genes are placed on KEGG's reference pathway by orthology. The organism may not use every step.
Only part of this genome's gene assignments is listed here.
Class: Metabolism > Energy metabolism

[F420 biosynthesis, archaea (module M00378, partly present)]
1. 5-Amino-6-(1-D-ribitylamino)uracil => 5-Amino-5-(4-hydroxybenzyl)-6-(D-ribitylimino)-5,6-dihydrouracil. 5-Amino-6-(1-D-ribitylamino)uracil + L-Tyrosine + S-Adenosyl-L-methionine <=> 5-Amino-5-(4-hydroxybenzyl)-6-(D-ribitylimino)-5,6-dihydrouracil + Iminoglycine + L-Methionine + 5'-Deoxyadenosine (R12161, EC 2.5.1.147). Catalysed by FO synthase: ABWK59_19995.
2. 5-Amino-5-(4-hydroxybenzyl)-6-(D-ribitylimino)-5,6-dihydrouracil => 7,8-Didemethyl-8-hydroxy-5-deazariboflavin. 5-Amino-5-(4-hydroxybenzyl)-6-(D-ribitylimino)-5,6-dihydrouracil + S-Adenosyl-L-methionine <=> 7,8-Didemethyl-8-hydroxy-5-deazariboflavin + Ammonia + L-Methionine + 5'-Deoxyadenosine (R12162, EC 4.3.1.32). Catalysed by FO synthase: ABWK59_19995.
3. New starting compound: (2S)-2-Phospholactate => (2S)-Lactyl-2-diphospho-5'-guanosine. (2S)-2-Phospholactate + GTP <=> (2S)-Lactyl-2-diphospho-5'-guanosine + Diphosphate (R09397, EC 2.7.7.68). Catalysed by 2-phospho-L-lactate/phosphoenolpyruvate guanylyltransferase: cofC (ABWK59_22700).
4. (2S)-Lactyl-2-diphospho-5'-guanosine + 7,8-Didemethyl-8-hydroxy-5-deazariboflavin => Coenzyme F420-0. 7,8-Didemethyl-8-hydroxy-5-deazariboflavin + (2S)-Lactyl-2-diphospho-5'-guanosine <=> Coenzyme F420-0 + GMP (R09398, EC 2.7.8.28). Catalysed by LPPG:FO 2-phospho-L-lactate transferase: cofD (ABWK59_13665).
5. Coenzyme F420-0 => Coenzyme F420-1. Reaction R09399.
6. Coenzyme F420-1 => Coenzyme F420. Reaction R09400.

[Serine biosynthesis, glycerate-3P => serine (module M00020, partly present)]
1. 3-Phospho-D-glycerate => 3-Phosphonooxypyruvate. 3-Phospho-D-glycerate + NAD+ <=> 3-Phosphonooxypyruvate + NADH + H+ (R01513, EC 1.1.1.95). Catalysed by D-3-phosphoglycerate dehydrogenase / 2-oxoglutarate reductase: serA (ABWK59_22520).
2. 3-Phosphonooxypyruvate => O-Phospho-L-serine. O-Phospho-L-serine + 2-Oxoglutarate <=> 3-Phosphonooxypyruvate + L-Glutamate (R04173, EC 2.6.1.52). Catalysed by phosphoserine aminotransferase: serC (ABWK59_19645).
3. O-Phospho-L-serine => L-Serine. Reaction R00582.

[Formaldehyde assimilation, ribulose monophosphate pathway (module M00345, partly present)]
1. D-Ribulose 5-phosphate + Formaldehyde => D-arabino-Hex-3-ulose 6-phosphate. Reaction R05338.
2. D-arabino-Hex-3-ulose 6-phosphate => D-Fructose 6-phosphate. Reaction R05339.
3. D-Fructose 6-phosphate => D-Fructose 1,6-bisphosphate. ATP + D-Fructose 6-phosphate <=> ADP + D-Fructose 1,6-bisphosphate (R00756, EC 2.7.1.11). Catalysed by ATP-dependent phosphofructokinase / diphosphate-dependent phosphofructokinase: ABWK59_22735.
4. D-Fructose 1,6-bisphosphate <=> D-Glyceraldehyde 3-phosphate. D-Fructose 1,6-bisphosphate <=> Glycerone phosphate + D-Glyceraldehyde 3-phosphate (R01068, EC 4.1.2.13). Catalysed by fructose-bisphosphate aldolase, class II: ABWK59_19375.

[Further reactions]
- Glycine => L-Serine. 5,10-Methylenetetrahydrofolate + Glycine + H2O <=> Tetrahydrofolate + L-Serine (R00945, EC 2.1.2.1). Catalysed by glycine hydroxymethyltransferase: ABWK59_22035.
- 2-Phospho-D-glycerate <=> Phosphoenolpyruvate. 2-Phospho-D-glycerate <=> Phosphoenolpyruvate + H2O (R00658, EC 4.2.1.11). Catalysed by enolase 1/2/3: eno (ABWK59_20600).
- Phosphoenolpyruvate => Oxaloacetate. Orthophosphate + Oxaloacetate <=> H2O + Phosphoenolpyruvate + CO2 (R00345, EC 4.1.1.31). Catalysed by phosphoenolpyruvate carboxylase: ppc (ABWK59_20480).
- Acetyl phosphate <=> Acetyl-CoA. Acetyl-CoA + Orthophosphate <=> CoA + Acetyl phosphate (R00230, EC 2.3.1.8). Catalysed by phosphate acetyltransferase: pta (ABWK59_22280).
- Acetate <=> Acetyl-CoA. ATP + Acetate + CoA <=> AMP + Diphosphate + Acetyl-CoA (R00235, EC 6.2.1.1). Catalysed by acetyl-CoA synthetase: acsA (ABWK59_00505), acs (ABWK59_16510).
- D-Fructose 1,6-bisphosphate => D-Fructose 6-phosphate. D-Fructose 1,6-bisphosphate + H2O <=> D-Fructose 6-phosphate + Orthophosphate (R00762, EC 3.1.3.11). Catalysed by fructose-1,6-bisphosphatase II: glpX (ABWK59_20905).
- L-Serine => 5,10-Methylenetetrahydromethanopterin. L-Serine + 5,6,7,8-Tetrahydromethanopterin <=> 5,10-Methylenetetrahydromethanopterin + Glycine + H2O (R09099, EC 2.1.2.1). Catalysed by glycine hydroxymethyltransferase: ABWK59_22035.
- Phosphoenolpyruvate => Enolpyruvoyl-2-diphospho-5'-guanosine. Phosphoenolpyruvate + GTP <=> Enolpyruvoyl-2-diphospho-5'-guanosine + Diphosphate (R12646, EC 2.7.7.105). Catalysed by 2-phospho-L-lactate/phosphoenolpyruvate guanylyltransferase: cofC.
- Enolpyruvoyl-2-diphospho-5'-guanosine + 7,8-Didemethyl-8-hydroxy-5-deazariboflavin => Dehydro coenzyme F420-0. Enolpyruvoyl-2-diphospho-5'-guanosine + 7,8-Didemethyl-8-hydroxy-5-deazariboflavin <=> GMP + Dehydro coenzyme F420-0 (R12648, EC 2.7.8.28). Catalysed by LPPG:FO 2-phospho-L-lactate transferase: cofD.
